Pentose phosphate pathway in Flexivirga oryzae

Class: Carbohydrate degradation. Proteins placed by automatic annotation (unreviewed entries).

Sub-pathway: D-glyceraldehyde 3-phosphate and beta-D-fructose 6-phosphate from D-ribose 5-phosphate and D-xylulose 5-phosphate (non-oxidative stage)
Step 2 of 3: transaldolase (EC 2.2.1.2). Genes: tal (FHU39_001421, A0A839N263)
  D-sedoheptulose 7-phosphate + D-glyceraldehyde 3-phosphate = D-erythrose 4-phosphate + beta-D-fructose 6-phosphate [RHEA:17053]

Sub-pathway: D-ribulose 5-phosphate from D-glucose 6-phosphate (oxidative stage)
Step 1 of 3: glucose-6-phosphate dehydrogenase (NADP(+)) (EC 1.1.1.49); glucose-6-phosphate dehydrogenase [NAD(P)(+)] (EC 1.1.1.363). Genes: zwf (FHU39_001419, A0A839N897), zwf (FHU39_003427, A0A839N9B1), zwf (FHU39_002889, A0A839NDV7)
  D-glucose 6-phosphate + NADP(+) = 6-phospho-D-glucono-1,5-lactone + NADPH + H(+) [RHEA:15841]
Step 2 of 3: 6-phosphogluconolactonase (EC 3.1.1.31). Genes: pgl (FHU39_001417, A0A839N5V7)
  6-phospho-D-glucono-1,5-lactone + H2O = 6-phospho-D-gluconate + H(+) [RHEA:12556]
